Solute transport > carrier-mediated transport > APC superfamily > APC family > gamma-aminobutyric acid transporter (GABP)
Oryza alta, MapMan bin assignment (PLAZA 5.0)

Identifier: 24.2.3.5.3
Parent bin: Solute transport > carrier-mediated transport > APC superfamily > APC family

Genes assigned to this bin (10):
- GWHGAZTO006893
- GWHGAZTO003748
- GWHGAZTO079353
- GWHGAZTO056116
- GWHGAZTO059232
- GWHGAZTO059229
- GWHGAZTO006895
- GWHGAZTO029675
- GWHGAZTO059233
- GWHGAZTO006897
